UMP biosynthesis via salvage pathway in Halorubrum lacusprofundi ATCC 49239

Class: Pyrimidine metabolism. Proteins placed by automatic annotation (unreviewed entries).

Sub-pathway: UMP from uridine
Step 1 of 1: uridine/cytidine kinase (EC 2.7.1.48). Genes: udk (Hlac_1557, B9LP56)
  cytidine + ATP = CMP + ADP + H(+) [RHEA:24674]
  uridine + ATP = UMP + ADP + H(+) [RHEA:16825]
